One subsystem of EMBL GEMs Sphingomonas changbaiensis NBRC 104936, a genome-scale metabolic model of Sphingomonas changbaiensis NBRC 104936: 132 reactions and 105 genes.
The model file names no subsystems; reactions are grouped by the subsystem or pathway that their identifiers have in BiGG, VMH, KEGG or MetaCyc, so a group may be only a fragment of its pathway.

1. 4-amino-4-deoxychorismate synthase, EC 2.6.1.85
   Chorismate + L-Glutamine -> 4-amino-4-deoxychorismate + L-Glutamate  (cytosol)
   Genes: WP_046349110.1

2. 4-aminobenzoate synthase, EC 4.1.3.38
   4-amino-4-deoxychorismate -> 4-Aminobenzoate + H+ + Pyruvate  (cytosol)
   Genes: WP_046348154.1 or WP_046349110.1

3. Dihydropteroate synthase, EC 2.5.1.15
   4-Aminobenzoate + 6-hydroxymethyl-dihydropterin pyrophosphate -> Dihydropteroate + Diphosphate  (cytosol)
   Genes: WP_046347859.1

4. Dihydrofolate synthase, EC 6.3.2.17
   ATP + Dihydropteroate + L-Glutamate -> ADP + 7,8-Dihydrofolate + H+ + Phosphate  (cytosol)
   Genes: WP_046347389.1

5. Dihydrofolate reductase, EC 1.5.1.3
   7,8-Dihydrofolate + H+ + NADPH <-> NADP+ + 5,6,7,8-Tetrahydrofolate  (cytosol)
   Genes: WP_046348822.1

6. 1-deoxy-D-xylulose 5-phosphate synthase, EC 2.2.1.7
   Glyceraldehyde 3-phosphate + H+ + Pyruvate -> CO2 + 1-deoxy-D-xylulose 5-phosphate  (cytosol)
   Genes: WP_046346937.1

7. 1-deoxy-D-xylulose reductoisomerase, EC 1.1.1.267
   1-deoxy-D-xylulose 5-phosphate + H+ + NADPH -> 2-C-methyl-D-erythritol 4-phosphate + NADP+  (cytosol)
   Genes: WP_046347358.1

8. 2-C-methyl-D-erythritol 4-phosphate cytidylyltransferase, EC 2.7.7.60
   2-C-methyl-D-erythritol 4-phosphate + CTP + H+ -> 4-(cytidine 5'-diphospho)-2-C-methyl-D-erythritol + Diphosphate  (cytosol)

9. 4-(cytidine 5'-diphospho)-2-C-methyl-D-erythritol kinase, EC 2.7.1.148
   4-(cytidine 5'-diphospho)-2-C-methyl-D-erythritol + ATP -> 2-phospho-4-(cytidine 5'-diphospho)-2-C-methyl-D-erythritol + ADP + H+  (cytosol)
   Genes: WP_046347234.1

10. 2-C-methyl-D-erythritol 2,4-cyclodiphosphate synthase, EC 4.6.1.12
   2-phospho-4-(cytidine 5'-diphospho)-2-C-methyl-D-erythritol -> 2-C-methyl-D-erythritol 2,4-cyclodiphosphate + CMP  (cytosol)
   Genes: WP_046347474.1

11. 2C-methyl-D-erythritol 2,4 cyclodiphosphate dehydratase
   2-C-methyl-D-erythritol 2,4-cyclodiphosphate + NADH -> 1-hydroxy-2-methyl-2-(E)-butenyl 4-diphosphate + H2O + NAD+  (cytosol)
   Genes: WP_046348892.1

12. 1-hydroxy-2-methyl-2-(E)-butenyl 4-diphosphate reductase (dmpp), EC 1.17.1.2
   H+ + 1-hydroxy-2-methyl-2-(E)-butenyl 4-diphosphate + NADH -> Dimethylallyl diphosphate + H2O + NAD+  (cytosol)
   Genes: WP_046347750.1 or WP_046349087.1 or WP_046349540.1

13. Dimethylallyltranstransferase, EC 2.5.1.1
   Dimethylallyl diphosphate + Isopentenyl diphosphate -> Geranyl diphosphate + Diphosphate  (cytosol)
   Genes: WP_046347908.1 or WP_046349491.1

14. Geranyltranstransferase, EC 2.5.1.10
   Geranyl diphosphate + Isopentenyl diphosphate -> Farnesyl diphosphate + Diphosphate  (cytosol)
   Genes: WP_046347908.1 or WP_046349044.1 or WP_046349491.1

15. Heme O synthase, EC 2.5.1.-
   Farnesyl diphosphate + H2O + Protoheme -> Heme O + Diphosphate  (cytosol)
   Genes: WP_046348773.1

16. Octaprenyl pyrophosphate synthase, EC 2.5.1.90
   Farnesyl diphosphate + 5 Isopentenyl diphosphate -> All-trans-Octaprenyl diphosphate + 5 Diphosphate  (cytosol)
   Genes: WP_046347908.1

17. 1,4-dihydroxy-2-naphthoate octaprenyltransferase, EC 2.5.1.74
   1,4-Dihydroxy-2-naphthoate + H+ + All-trans-Octaprenyl diphosphate -> 2-Demethylmenaquinol 8 + CO2 + Diphosphate  (cytosol)

18. S-adenosylmethione:2-demthylmenaquinole methyltransferase (menaquinone 8), EC 2.1.1.163
   2-Demethylmenaquinol 8 + S-Adenosyl-L-methionine -> S-Adenosyl-L-homocysteine + H+ + Menaquinol 8  (cytosol)
   Genes: WP_046347038.1 or WP_052733804.1

19. Hydroxybenzoate octaprenyltransferase, EC 2.5.1.39
   4-Hydroxybenzoate + All-trans-Octaprenyl diphosphate -> 3-Octaprenyl-4-hydroxybenzoate + Diphosphate  (cytosol)
   Genes: WP_046349101.1

20. Octaprenyl-hydroxybenzoate decarboxylase, EC 4.1.1.98
   3-Octaprenyl-4-hydroxybenzoate + H+ -> 2-Octaprenylphenol + CO2  (cytosol)

21. 2-Octaprenylphenol hydroxylase
   2-Octaprenylphenol + 0.5 O2 -> 2-Octaprenyl-6-hydroxyphenol  (cytosol)
   Genes: WP_046347037.1

22. Undecaprenyl diphosphate synthase, EC 2.5.1, 2.5.1.31, 2.5.1.
   Farnesyl diphosphate + 8 Isopentenyl diphosphate -> 8 Diphosphate + Undecaprenyl diphosphate  (cytosol)
   Genes: WP_084689372.1

23. 1-hydroxy-2-methyl-2-(E)-butenyl 4-diphosphate reductase (ipdp), EC 1.17.1.2
   H+ + 1-hydroxy-2-methyl-2-(E)-butenyl 4-diphosphate + NADH -> H2O + Isopentenyl diphosphate + NAD+  (cytosol)
   Genes: WP_046347750.1 or WP_046349087.1 or WP_046349540.1

24. Pyridoxine 5'-phosphate synthase
   1-deoxy-D-xylulose 5-phosphate + NAD+ + O-Phospho-4-hydroxy-L-threonine -> CO2 + H+ + 2 H2O + NADH + Pyridoxine 5'-phosphate + Phosphate  (cytosol)
   Genes: WP_046347478.1

25. Pyridoxine 5'-phosphate oxidase, EC 1.4.3.5
   O2 + Pyridoxine 5'-phosphate -> Hydrogen peroxide + Pyridoxal 5'-phosphate  (cytosol)
   Genes: WP_046349280.1

26. D-alanine transaminase
   D-Alanine + Pyridoxal 5'-phosphate -> Pyridoxamine 5'-phosphate + Pyruvate  (cytosol)
   Genes: WP_046347714.1

27. Pyridoxamine 5'-phosphate oxidase, EC 1.4.3.5
   H2O + O2 + Pyridoxamine 5'-phosphate -> Hydrogen peroxide + Ammonium + Pyridoxal 5'-phosphate  (cytosol)
   Genes: WP_046349280.1

28. Alanine transaminase
   L-Alanine + Pyridoxal 5'-phosphate -> Pyridoxamine 5'-phosphate + Pyruvate  (cytosol)
   Genes: WP_046347714.1

29. Thiazole phosphate synthesis
   ATP + L-Cysteine + 1-deoxy-D-xylulose 5-phosphate + L-Tyrosine -> 4-Methyl-5-(2-phosphoethyl)-thiazole + L-Alanine + AMP + CO2 + H+ + H2O + Diphosphate + 4-Hydroxy-benzyl alcohol  (cytosol)
   Genes: WP_046348744.1

30. Thiamine-phosphate diphosphorylase, EC 2.5.1.3
   2-Methyl-4-amino-5-hydroxymethylpyrimidine diphosphate + 4-Methyl-5-(2-phosphoethyl)-thiazole + H+ -> Diphosphate + Thiamin monophosphate  (cytosol)
   Genes: WP_046347862.1

31. Thiamine-phosphate kinase, EC 2.7.4.16
   ATP + Thiamin monophosphate -> ADP + Thiamine diphosphate  (cytosol)
   Genes: WP_046348744.1

32. Thiazole phosphate synthesis
   ATP + Dehydroglycine + 1-deoxy-D-xylulose 5-phosphate + H+ + IscS with bound sulfur + NADPH -> 4-Methyl-5-(2-phosphoethyl)-thiazole + AMP + CO2 + 2 H2O + IscS sulfur acceptor protein + NADP+ + Diphosphate  (cytosol)

33. ISC Cysteine desulfuration
   L-Cysteine + IscS sulfur acceptor protein -> L-Alanine + IscS with bound sulfur  (cytosol)
   Genes: WP_046347245.1

34. MoaD sulfuration (nadh, assumed)
   IscS with bound sulfur + MoaD Protein with bound AMP + NADH -> AMP + IscS sulfur acceptor protein + MoaD Protein with thiocarboxylate + NAD+  (cytosol)
   Genes: WP_046347245.1 and WP_046348102.1

35. Molybdopterin synthase
   Cyclic pyranopterin monophosphate + Cu2+ + 2 MoaD Protein with thiocarboxylate -> 5 H+ + 2 MoaD Protein with carboxylate + Molybdopterin  (cytosol)
   Genes: WP_046348101.1 and WP_046348102.1

36. Molybdopterin synthase sulfurylase
   ATP + H+ + MoaD Protein with carboxylate -> MoaD Protein with bound AMP + Diphosphate  (cytosol)
   Genes: WP_046347034.1

37. Molybdopterin adenylyltransferase, EC 2.7.7.75
   ATP + H+ + Molybdopterin -> Adenylated molybdopterin + Diphosphate  (cytosol)
   Genes: WP_046347223.1

38. Bis-molybdenum cofactor synthase
   Molybdenum cofactor + Adenylated molybdopterin -> AMP + Bis-molybdenum cofactor + Cu2+  (cytosol)
   Genes: WP_046348489.1

39. Bis-molybdopterin guanine dinucleotide synthase (single GDP)
   Bis-molybdenum cofactor + GTP + H+ -> Bis-molybdopterin mono-guanine dinucleotide + Diphosphate  (cytosol)
   Genes: WP_046348170.1

40. Bis-molybdopterin guanine dinucleotide synthase
   Bis-molybdopterin mono-guanine dinucleotide + GTP + H+ -> Bis-molybdopterin guanine dinucleotide + Diphosphate  (cytosol)
   Genes: WP_046348170.1

41. Molybdenum cofactor synthase
   2 H+ + Molybdate + Adenylated molybdopterin -> AMP + Cu2+ + H2O + Molybdenum cofactor  (cytosol)
   Genes: WP_046348489.1

42. Gamma-glutamylcysteine synthetase, EC 6.3.2.2
   ATP + L-Cysteine + L-Glutamate -> ADP + Gamma-L-Glutamyl-L-cysteine + H+ + Phosphate  (cytosol)

43. Glutathione synthetase, EC 6.3.2.3
   ATP + Gamma-L-Glutamyl-L-cysteine + Glycine -> ADP + Reduced glutathione + H+ + Phosphate  (cytosol)
   Genes: WP_046347008.1

44. Formaldehyde glutathione ligase (spontaneous), EC 4.4.1.22
   Formaldehyde + Reduced glutathione <-> Hydroxymethylglutathione  (cytosol)
   Genes: none (spontaneous)

45. Formaldehyde dehydrogenase, EC 1.1.1, 1.1.1.284
   Hydroxymethylglutathione + NAD+ <-> S-Formylglutathione + H+ + NADH  (cytosol)
   Genes: WP_046348515.1

46. S-Formylglutathione hydralase, EC 3.1.2.12
   S-Formylglutathione + H2O -> Formate + Reduced glutathione + H+  (cytosol)
   Genes: WP_046348517.1

47. Glutathione oxidoreductase, EC 1.8.1.7
   Oxidized glutathione + H+ + NADPH <-> 2 Reduced glutathione + NADP+  (cytosol)
   Genes: WP_046347675.1

48. Glutamyl-tRNA synthetase, EC 6.1.1.24
   ATP + L-Glutamate + TRNA (Glu) -> AMP + L-Glutamyl-tRNA(Glu) + Diphosphate  (cytosol)
   Genes: WP_046346930.1 or WP_046349435.1 or WP_084689559.1

49. Glutamyl-tRNA reductase, EC 1.2.1.70
   L-Glutamyl-tRNA(Glu) + H+ + NADPH -> L-Glutamate 1-semialdehyde + NADP+ + TRNA (Glu)  (cytosol)

50. Glutamate-1-semialdehyde aminotransferase, EC 5.4.3.8
   L-Glutamate 1-semialdehyde <-> 5-Amino-4-oxopentanoate  (cytosol)

51. Porphobilinogen synthase, EC 4.2.1.24
   2 5-Amino-4-oxopentanoate -> H+ + 2 H2O + Porphobilinogen  (cytosol)
   Genes: WP_046348376.1

52. Hydroxymethylbilane synthase, EC 4.3.1.8
   H2O + 4 Porphobilinogen -> Hydroxymethylbilane + 4 Ammonium  (cytosol)
   Genes: WP_046349067.1

53. Uroporphyrinogen-III synthase, EC 4.2.1.75
   Hydroxymethylbilane -> H2O + Uroporphyrinogen III  (cytosol)
   Genes: WP_084689430.1

54. Uroporphyrinogen methyltransferase, EC 2.1.1.107
   2 S-Adenosyl-L-methionine + Uroporphyrinogen III -> 2 S-Adenosyl-L-homocysteine + Dihydrosirohydrochlorin + H+  (cytosol)
   Genes: WP_046347010.1 or WP_084689430.1

55. Sirohydrochlorin dehydrogenase (NAD), EC 1.3.1.76
   Dihydrosirohydrochlorin + NAD+ -> H+ + NADH + Sirohydrochlorin  (cytosol)
   Genes: WP_046347010.1 or WP_084689430.1

56. Sirohydrochlorin ferrochelatase, EC 4.99.1.4
   Fe2+ + Sirohydrochlorin -> 3 H+ + Siroheme  (cytosol)
   Genes: WP_046347010.1 or WP_084689430.1

57. SHCHD3
   Dihydrosirohydrochlorin + NAD+ -> H+ + NADH + Sirohydrochlorin 2  (cytosol)
   Genes: WP_046347010.1

58. Uroporphyrinogen decarboxylase (uroporphyrinogen III), EC 4.1.1.37
   4 H+ + Uroporphyrinogen III -> 4 CO2 + Coproporphyrinogen III  (cytosol)
   Genes: WP_046348875.1

59. Coproporphyrinogen oxidase (O2 required), EC 1.3.3.3
   Coproporphyrinogen III + 2 H+ + O2 -> 2 CO2 + 2 H2O + Protoporphyrinogen IX  (cytosol)
   Genes: WP_046347011.1 or WP_046349701.1

60. Protoporphyrinogen oxidase (aerobic), EC 1.3.3.4
   1.5 O2 + Protoporphyrinogen IX -> 3 H2O + Protoporphyrin  (cytosol)
   Genes: WP_046348632.1 or WP_046348876.1

61. Ferrochelatase, EC 4.99.1.1
   Fe2+ + Protoporphyrin -> 2 H+ + Protoheme  (cytosol)
   Genes: WP_046348225.1

62. Oxygen Independent coproporphyrinogen-III oxidase, EC 1.3.99.22
   2 S-Adenosyl-L-methionine + Coproporphyrinogen III -> 2 CO2 + 2 5'-Deoxyadenosine + 2 L-Methionine + Protoporphyrinogen IX  (cytosol)
   Genes: WP_046347011.1

63. 5'-deoxyadenosine nuclosidase
   5'-Deoxyadenosine + H2O -> 5'-deoxyribose + Adenine  (cytosol)

64. O-Phospho-4-hydroxy-L-threonine:2-oxoglutarate aminotransferase, EC 2.6.1.52
   L-Glutamate + 2-Oxo-3-hydroxy-4-phosphobutanoate <-> 2-Oxoglutarate + O-Phospho-4-hydroxy-L-threonine  (cytosol)

65. 4-Hydroxy-L-threonine synthase, EC 4.2.3.1
   H2O + O-Phospho-4-hydroxy-L-threonine -> 4-Hydroxy-L-threonine + Phosphate  (cytosol)
   Genes: WP_046348777.1

66. 4-Hydroxy-L-threonine kinase, EC 2.7.1
   4-Hydroxy-L-threonine + ATP -> ADP + H+ + O-Phospho-4-hydroxy-L-threonine  (cytosol)

67. S-adenosylmethione:2-demethylmenaquinone methyltransferase
   2-Demethylmenaquinone 8 + S-Adenosyl-L-methionine -> S-Adenosyl-L-homocysteine + H+ + Menaquinone 8  (cytosol)
   Genes: WP_046347038.1

68. L-aspartate oxidase
   L-Aspartate + Menaquinone 8 -> H+ + Iminoaspartate + Menaquinol 8  (cytosol)
   Genes: WP_046348931.1

69. Quinolinate synthase, EC 2.5.1.72
   Dihydroxyacetone phosphate + Iminoaspartate -> 2 H2O + Phosphate + Quinolinate  (cytosol)
   Genes: WP_046346920.1

70. Nicotinate-nucleotide diphosphorylase (carboxylating), EC 2.4.2.19
   2 H+ + 5-Phospho-alpha-D-ribose 1-diphosphate + Quinolinate -> CO2 + Nicotinate D-ribonucleotide + Diphosphate  (cytosol)
   Genes: WP_046346922.1

71. 4-amino-2-methyl-5-phosphomethylpyrimidine synthetase
   5-amino-1-(5-phospho-D-ribosyl)imidazole + H2O -> 4-Amino-2-methyl-5-phosphomethylpyrimidine + 2 Formate + 4 H+  (cytosol)
   Genes: WP_046349263.1

72. Phosphomethylpyrimidine kinase, EC 2.7.4.7
   4-Amino-2-methyl-5-phosphomethylpyrimidine + ATP -> 2-Methyl-4-amino-5-hydroxymethylpyrimidine diphosphate + ADP  (cytosol)
   Genes: WP_046347862.1

73. 4-amino-2-methyl-5-phosphomethylpyrimidine synthetase
   5-amino-1-(5-phospho-D-ribosyl)imidazole + H2O + NAD+ -> 4-Amino-2-methyl-5-phosphomethylpyrimidine + 2 Formate + 3 H+ + NADH  (cytosol)
   Genes: WP_046349263.1

74. Aspartate 1-decarboxylase, EC 4.1.1.15
   L-Aspartate + H+ -> Beta-Alanine + CO2  (cytosol)
   Genes: WP_046348377.1

75. Pantothenate synthase, EC 6.3.2.1
   Beta-Alanine + ATP + (R)-Pantoate -> AMP + H+ + (R)-Pantothenate + Diphosphate  (cytosol)
   Genes: WP_046349286.1

76. Pantothenate kinase, EC 2.7.1.33
   ATP + (R)-Pantothenate -> D-4'-Phosphopantothenate + ADP + H+  (cytosol)
   Genes: WP_046347805.1

77. Phosphopantothenate-cysteine ligase, EC 6.3.2.5
   D-4'-Phosphopantothenate + CTP + L-Cysteine -> N-((R)-4-Phosphopantothenoyl)-L-cysteine + CMP + H+ + Diphosphate  (cytosol)
   Genes: WP_046347036.1

78. Phosphopantothenoylcysteine decarboxylase, EC 4.1.1.36
   N-((R)-4-Phosphopantothenoyl)-L-cysteine + H+ -> CO2 + Pantetheine 4'-phosphate  (cytosol)
   Genes: WP_046347036.1

79. Pantetheine-phosphate adenylyltransferase, EC 2.7.7.3
   ATP + H+ + Pantetheine 4'-phosphate -> Dephospho-CoA + Diphosphate  (cytosol)
   Genes: WP_046349490.1

80. Dephospho-CoA kinase, EC 2.7.1.24
   ATP + Dephospho-CoA -> ADP + CoA + H+  (cytosol)
   Genes: WP_046348873.1

81. L-aspartate oxidase
   L-Aspartate + Ubiquinone-8 -> H+ + Iminoaspartate + Ubiquinol-8  (cytosol)
   Genes: WP_046348931.1

82. L-aspartate oxidase, EC 1.5.99
   L-Aspartate + Fumarate -> H+ + Iminoaspartate + Succinate  (cytosol)
   Genes: WP_046348931.1

83. L-aspartate oxidase, EC 1.4.3.16
   L-Aspartate + O2 -> H+ + Hydrogen peroxide + Iminoaspartate  (cytosol)
   Genes: WP_046348931.1

84. Biotin synthase (ala-L producing)
   L-Cysteine + Dethiobiotin -> L-Alanine + Biotin + 2 H+  (cytosol)
   Genes: WP_046347657.1

85. Biotin synthase, EC 2.8.1.6
   Dethiobiotin + 2 Sulfur <-> Biotin + Hydrogen sulfide  (cytosol)

86. Biotin synthase, EC 2.8.1.6
   S-Adenosyl-L-methionine + Dethiobiotin + Sulfur -> Biotin + 5'-Deoxyadenosine + H+ + L-Methionine  (cytosol)
   Genes: WP_046347657.1

87. Cyclic pyranopterin monophosphate synthase, EC 4.1.99.18
   GTP + H2O -> Cyclic pyranopterin monophosphate + Diphosphate  (cytosol)
   Genes: WP_046347074.1 and WP_046347684.1

88. 3,4-Dihydroxy-2-butanone-4-phosphate synthase, EC 4.1.99.12
   D-Ribulose 5-phosphate -> 3,4-dihydroxy-2-butanone 4-phosphate + Formate + H+  (cytosol)
   Genes: WP_046348827.1 or WP_084689527.1

89. Riboflavin synthase, EC 2.5.1.78
   4-(1-D-Ribitylamino)-5-aminouracil + 3,4-dihydroxy-2-butanone 4-phosphate -> 6,7-Dimethyl-8-(1-D-ribityl)lumazine + 2 H2O + Phosphate  (cytosol)
   Genes: WP_046348828.1

90. Riboflavin synthase, EC 2.5.1.9
   2 6,7-Dimethyl-8-(1-D-ribityl)lumazine -> 4-(1-D-Ribitylamino)-5-aminouracil + Riboflavin  (cytosol)
   Genes: WP_046348828.1

91. Riboflavin kinase, EC 2.7.1.26
   ATP + Riboflavin -> ADP + FMN + H+  (cytosol)
   Genes: WP_046349171.1

92. FMN adenylyltransferase, EC 2.7.7.2
   ATP + FMN + H+ -> FAD + Diphosphate  (cytosol)
   Genes: WP_046349171.1

93. FMN reductase, EC 1.5.1.42
   FMN + H+ + NADH -> Reduced FMN + NAD+  (cytosol)
   Genes: WP_046346795.1 or WP_046348830.1

94. FMN reductase, EC 1.5.1.39
   FMN + H+ + NADPH -> Reduced FMN + NADP+  (cytosol)
   Genes: WP_046346795.1

95. 1,4-dihydroxy-2-napthoyl-CoA synthase
   H+ + O-Succinylbenzoyl-CoA -> 1,4-dihydroxy-2-napthoyl-CoA + H2O  (cytosol)

96. 1,4-dihydroxy-2-napthoyl-CoA thioesterase
   1,4-dihydroxy-2-napthoyl-CoA + H2O -> CoA + 1,4-Dihydroxy-2-naphthoate + H+  (cytosol)
   Genes: WP_046348793.1

97. Erythrose 4-phosphate dehydrogenase, EC 1.2.1.72
   D-Erythrose 4-phosphate + H2O + NAD+ <-> 4-Phospho-D-erythronate + 2 H+ + NADH  (cytosol)
   Genes: WP_046347820.1

98. Erythronate 4-phosphate (4per) dehydrogenase, EC 1.1.1.290
   4-Phospho-D-erythronate + NAD+ <-> H+ + NADH + 2-Oxo-3-hydroxy-4-phosphobutanoate  (cytosol)

99. GDP diphosphokinase, EC 2.7.6.5
   ATP + GDP -> AMP + H+ + Guanosine 3',5'-bis(diphosphate)  (cytosol)
   Genes: WP_046348543.1

100. Guanosine-3',5'-bis(diphosphate) 3'-diphosphatase, EC 3.1.7.2
   H2O + Guanosine 3',5'-bis(diphosphate) -> GDP + Diphosphate  (cytosol)
   Genes: WP_046348543.1

101. Glutathione hydralase (periplasmic), EC 3.4.19, 3.4.19.13
   Reduced glutathione + H2O -> Cys-Gly + L-Glutamate  (periplasm)
   Genes: WP_084689494.1

102. GTP cyclohydrolase I, EC 3.5.4.16
   GTP + H2O -> 2-Amino-4-hydroxy-6-(erythro-1,2,3-trihydroxypropyl)dihydropteridine triphosphate + Formate + H+  (cytosol)
   Genes: WP_046347836.1 or WP_046349180.1

103. Dihydroneopterin triphosphate pyrophosphatase, EC 3.6.1.67
   2-Amino-4-hydroxy-6-(erythro-1,2,3-trihydroxypropyl)dihydropteridine triphosphate + H2O -> Dihydroneopterin monophosphate + H+ + Diphosphate  (cytosol)
   Genes: WP_046346942.1 or WP_046347925.1 or WP_046349106.1 or WP_046349676.1 or WP_084689484.1

104. Dihydroneopterin monophosphate dephosphorylase, EC 3.6.1.-
   Dihydroneopterin monophosphate + H2O -> Dihydroneopterin + Phosphate  (cytosol)
   Genes: WP_046349106.1 or WP_084689484.1

105. Dihydroneopterin aldolase reversible, EC 4.1.2.25
   Dihydroneopterin <-> 6-hydroxymethyl dihydropterin + Glycolaldehyde  (cytosol)
   Genes: WP_046347006.1 or WP_046347932.1

106. 6-hydroxymethyl-dihydropterin pyrophosphokinase, EC 2.7.6.3
   6-hydroxymethyl dihydropterin + ATP -> 6-hydroxymethyl-dihydropterin pyrophosphate + AMP + H+  (cytosol)
   Genes: WP_046347725.1

107. GTP cyclohydrolase II (25drapp), EC 3.5.4.25
   GTP + 3 H2O -> 2,5-Diamino-6-(ribosylamino)-4-(3H)-pyrimidinone 5'-phosphate + Formate + 2 H+ + Diphosphate  (cytosol)
   Genes: WP_046348827.1 or WP_084689527.1

108. Diaminohydroxyphosphoribosylaminopryrimidine deaminase (25drapp), EC 3.5.4.26
   2,5-Diamino-6-(ribosylamino)-4-(3H)-pyrimidinone 5'-phosphate + H+ + H2O -> 5-Amino-6-(5'-phosphoribosylamino)uracil + Ammonium  (cytosol)
   Genes: WP_046348900.1

109. 5-amino-6-(5-phosphoribosylamino)uracil reductase, EC 1.1.1.193
   5-Amino-6-(5'-phosphoribosylamino)uracil + H+ + NADPH -> 5-Amino-6-(5'-phosphoribitylamino)uracil + NADP+  (cytosol)
   Genes: WP_046348900.1

110. Pyrimidine phosphatase, EC 3.1.3.-
   5-Amino-6-(5'-phosphoribitylamino)uracil + H2O -> 4-(1-D-Ribitylamino)-5-aminouracil + Phosphate  (cytosol)

111. GTP diphosphokinase, EC 2.7.6.5
   ATP + GTP -> AMP + Guanosine 3'-diphosphate 5'-triphosphate + H+  (cytosol)
   Genes: WP_046348543.1

112. Guanosine 3'-diphosphate 5'-triphosphate 3'-diphosphatase, EC 3.1.7.2
   Guanosine 3'-diphosphate 5'-triphosphate + H2O -> GTP + Diphosphate  (cytosol)
   Genes: WP_046348543.1

113. Hydroxymethylpyrimidine kinase (ATP), EC 2.7.1.49
   4-Amino-5-hydroxymethyl-2-methylpyrimidine + ATP -> 4-Amino-2-methyl-5-phosphomethylpyrimidine + ADP + H+  (cytosol)
   Genes: WP_046347862.1

114. Lipoyl(octanoyl) transferase
   H+ + Octanoyl-ACP (n-C8:0ACP) -> Acyl carrier protein + Octanoate (protein bound)  (cytosol)
   Genes: WP_084689613.1

115. Lipoate synthase
   [4Fe-4S] iron-sulfur cluster + 2 S-Adenosyl-L-methionine + H+ + NAD+ + Octanoate (protein bound) -> [2Fe-2S] iron-sulfur cluster + 2 5'-Deoxyadenosine + 2 Fe2+ + Lipoate (protein bound) + 2 L-Methionine + NADH  (cytosol)
   Genes: WP_046347366.1

116. Biotin synthase
   [2Fe-2S] iron-sulfur cluster + S-Adenosyl-L-methionine + Dethiobiotin -> [2Fe-1S] desulfurated iron-sulfur cluster + Biotin + 5'-Deoxyadenosine + H+ + L-Methionine  (cytosol)
   Genes: WP_046347657.1

117. SUF [2Fe-2S] regeneration
   [2Fe-1S] desulfurated iron-sulfur cluster + ATP + H2O + SufBCD scaffold complex + SufSE with bound sulfur -> ADP + 5 H+ + Phosphate + SufBCD with bound [2Fe-2S] cluster + SufSE sulfur acceptor complex  (cytosol)
   Genes: (WP_046346830.1 and WP_046349143.1 and WP_046349144.1 and WP_046349146.1 and WP_046349346.1) or (WP_046346830.1 and WP_046349143.1 and WP_046349146.1 and WP_046349346.1 and WP_084689578.1)

118. SUF [2Fe-2S] Synthesis II
   ATP + FADH2 + 2 Fe2+ + H2O + SufBCD with bound [2Fe-2S] cluster + 2 SufSE with bound sulfur -> ADP + FAD + 7 H+ + Phosphate + SufBCD with two bound [2Fe-2S] clusters + 2 SufSE sulfur acceptor complex  (cytosol)

119. SUF [4Fe-4S] Reduction
   FADH2 + 2 H+ + SufBCD with two bound [2Fe-2S] clusters -> FAD + SufBCD with bound [4Fe-4S] cluster  (cytosol)
   Genes: WP_046349143.1 and WP_046349146.1 and WP_046349346.1

120. SUF [4Fe-4S] Transfer
   4 H+ + SufBCD with bound [4Fe-4S] cluster -> [4Fe-4S] iron-sulfur cluster + SufBCD scaffold complex  (cytosol)
   Genes: WP_046349137.1 and WP_046349143.1 and WP_046349146.1 and WP_046349346.1

121. SUF Cysteine desulfuration
   L-Cysteine + SufSE sulfur acceptor complex -> L-Alanine + SufSE with bound sulfur  (cytosol)
   Genes: (WP_046346830.1 and WP_046349144.1) or (WP_046346830.1 and WP_084689578.1)

122. SUF [2Fe-2S] Transfer
   4 H+ + SufBCD with bound [2Fe-2S] cluster -> [2Fe-2S] iron-sulfur cluster + SufBCD scaffold complex  (cytosol)
   Genes: WP_046349137.1 and WP_046349143.1 and WP_046349146.1 and WP_046349346.1

123. 3-methyl-2-oxobutanoate hydroxymethyltransferase, EC 2.1.2.11
   3-Methyl-2-oxobutanoate + H2O + 5,10-Methylenetetrahydrofolate -> 2-Dehydropantoate + 5,6,7,8-Tetrahydrofolate  (cytosol)
   Genes: WP_046349677.1

124. 2-dehydropantoate 2-reductase, EC 1.1.1.169
   2-Dehydropantoate + H+ + NADPH -> NADP+ + (R)-Pantoate  (cytosol)

125. NAD diphosphatase, EC 3.6.1.9
   H2O + NAD+ -> AMP + 2 H+ + NMN  (cytosol)
   Genes: WP_046348270.1 or WP_046348670.1

126. Nicotinamide-nucleotide adenylyltransferase, EC 2.7.7.18
   ATP + H+ + NMN -> NAD+ + Diphosphate  (cytosol)
   Genes: WP_046348643.1 or WP_046349614.1

127. NAD kinase, EC 2.7.1.23
   ATP + NAD+ -> ADP + H+ + NADP+  (cytosol)
   Genes: WP_046347685.1

128. NAD nucleosidase, EC 3.5.1.-
   H2O + NAD+ -> ADPribose + H+ + Nicotinamide  (cytosol)

129. Nicotinamidase, EC 3.5.1.19
   H2O + Nicotinamide -> Nicotinate + Ammonium  (cytosol)
   Genes: WP_046346815.1

130. NAD synthase (nh3), EC 6.3.1.5
   ATP + Deamino-NAD+ + Ammonium -> AMP + H+ + NAD+ + Diphosphate  (cytosol)
   Genes: WP_046349432.1

131. Ribosylnicotinamide kinase, EC 2.7.1.22
   ATP + N Ribosylnicotinamide C11H15N2O5 -> ADP + H+ + NMN  (cytosol)
   Genes: WP_046348503.1 or WP_046348643.1

132. Tyrosine lyase, EC 4.1.99.19
   S-Adenosyl-L-methionine + NADPH + L-Tyrosine -> P-Cresol + 5'-Deoxyadenosine + Dehydroglycine + H+ + L-Methionine + NADP+  (cytosol)
   Genes: WP_084689347.1

Genes: WP_046348777.1, WP_046348154.1, WP_046349110.1, WP_046347714.1, WP_046347038.1, WP_052733804.1, WP_046349263.1, WP_046348900.1, WP_046348377.1, WP_046348931.1, WP_046348489.1, WP_046348170.1, WP_046347657.1, WP_046347234.1, WP_046347074.1, WP_046347684.1, WP_046347011.1, WP_046349701.1, WP_046348827.1, WP_084689527.1, WP_046348822.1, WP_046347389.1, WP_046348793.1, WP_046347006.1, WP_046347932.1, WP_046347859.1, WP_046347908.1, WP_046349491.1, WP_046347750.1, WP_046349087.1, WP_046349540.1, WP_046349106.1, WP_084689484.1, WP_046346942.1, WP_046347925.1, WP_046349676.1, WP_046348873.1, WP_046347358.1, WP_046346937.1, WP_046347820.1, WP_046348515.1, WP_046348225.1, WP_046349171.1, WP_046346795.1, WP_046348830.1, WP_046348543.1, WP_046346930.1, WP_046349435.1, WP_084689559.1, WP_046349044.1, WP_046347675.1, WP_084689494.1, WP_046347008.1, WP_046347836.1, WP_046349180.1, WP_046349101.1, WP_046348773.1, WP_046349067.1, WP_046347862.1, WP_046347725.1, WP_046347245.1, WP_084689613.1, WP_046347366.1, WP_046348892.1, WP_046347474.1, WP_046348102.1, WP_046349677.1, WP_046347223.1, WP_046348101.1, WP_046347034.1, WP_046348270.1, WP_046348670.1, WP_046347685.1, WP_046349432.1, WP_046348643.1, WP_046349614.1, WP_046346815.1, WP_046346922.1, WP_046347037.1, WP_046349286.1, WP_046349280.1, WP_046347478.1, WP_046347805.1, WP_046348376.1, WP_046347036.1, WP_046348632.1, WP_046348876.1, WP_046349490.1, WP_046346920.1, WP_046348828.1, WP_046348503.1, WP_046346830.1, WP_046349143.1, WP_046349144.1, WP_046349146.1, WP_046349346.1, WP_084689578.1, WP_046349137.1, WP_046348517.1, WP_046347010.1, WP_084689430.1, WP_046348744.1, WP_084689347.1, WP_084689372.1, WP_046348875.1

Subsystem: Cofactor and Prosthetic Group Biosynthesis